Organism: Glossina morsitans morsitans. Proteins placed by automatic annotation (unreviewed entries).

Sub-pathway: S-methyl-5-thio-alpha-D-ribose 1-phosphate from S-methyl-5'-thioadenosine (phosphorylase route)
Step 1 of 1: S-methyl-5'-thioadenosine phosphorylase (EC 2.4.2.28). Genes: D3TMI5, GMOY001058 (A0A1B0FBY6)
  S-methyl-5'-thioadenosine + phosphate = 5-(methylsulfanyl)-alpha-D-ribose 1-phosphate + adenine [RHEA:11852]

Sub-pathway: L-methionine from S-methyl-5-thio-alpha-D-ribose 1-phosphate
Step 1 of 6: S-methyl-5-thioribose-1-phosphate isomerase (EC 5.3.1.23). Genes: D3TPX8
  5-(methylsulfanyl)-alpha-D-ribose 1-phosphate = 5-(methylsulfanyl)-D-ribulose 1-phosphate [RHEA:19989]
Step 2 of 6: methylthioribulose 1-phosphate dehydratase (EC 4.2.1.109). Genes: D3TQT9
  5-(methylsulfanyl)-D-ribulose 1-phosphate = 5-methylsulfanyl-2,3-dioxopentyl phosphate + H2O [RHEA:15549]
Step 5 of 6: acireductone dioxygenase (Ni(2+)-requiring) (EC 1.13.11.53); acireductone dioxygenase (Fe(2+)-requiring) (EC 1.13.11.54). Genes: GMOY007736 (A0A1B0G334)
  1,2-dihydroxy-5-(methylsulfanyl)pent-1-en-3-one + O2 = 3-(methylsulfanyl)propanoate + CO + formate + 2 H(+) [RHEA:14161]
  1,2-dihydroxy-5-(methylsulfanyl)pent-1-en-3-one + O2 = 4-methylsulfanyl-2-oxobutanoate + formate + 2 H(+) [RHEA:24504]

Pathway: L-methionine biosynthesis via salvage pathway (amino-acid biosynthesis) in Glossina morsitans morsitans.
